Organism: Hallella colorans. Proteins placed by automatic annotation (unreviewed entries).

Member: 6-carboxytetrahydropterin synthase (EC 4.1.2.50). Genes: C7379_10444 (A0A2U0UIG2)
  7,8-dihydroneopterin 3'-triphosphate + H2O = 6-carboxy-5,6,7,8-tetrahydropterin + triphosphate + acetaldehyde + 2 H(+) [RHEA:27966]
Member: 7-carboxy-7-deazaguanine synthase (EC 4.3.99.3). Genes: queE (C7379_10443, A0A2U0UID5)
  6-carboxy-5,6,7,8-tetrahydropterin + H(+) = 7-carboxy-7-carbaguanine + NH4(+) [RHEA:27974]
Member: 7-cyano-7-deazaguanine synthase (EC 6.3.4.20). Genes: queC (C7379_10654, A0A2U0UFV2)
  7-carboxy-7-carbaguanine + NH4(+) + 2 ATP = 7-cyano-7-carbaguanine + 2 AMP + 2 diphosphate + 2 H(+) [RHEA:27982]

Pathway: 7-cyano-7-deazaguanine biosynthesis (purine metabolism) in Hallella colorans.
